EMBL GEMs Bacillus vietnamensis NBRC 101237: Methylglyoxal Metabolism
Organism: Bacillus vietnamensis NBRC 101237
4 reactions and 6 genes.
The model file names no subsystems; reactions are grouped by the subsystem or pathway that their identifiers have in BiGG, VMH, KEGG or MetaCyc, so a group may be only a fragment of its pathway.

- Dihydroxyacetone phosphate => Methylglyoxal + Phosphate in the cytosol. Methylglyoxal synthase (EC 4.2.3.3), encoded by mgsA [WP_034758408_1] or BN987_RS10375 [WP_034760879_1] (can also be spontaneous).
- H+ + Methylglyoxal + NADPH => Acetol + NADP+ in the cytosol. Aldose reductase (methylglyoxal) (EC 1.1.1.-), encoded by WP_061810947.1.
- Reduced glutathione + Methylglyoxal => (R)-S-Lactoylglutathione in the cytosol. Lactoylglutathione lyase (EC 4.4.1.5), encoded by BN987_RS13240 [WP_034762013_1].
- H2O + (R)-S-Lactoylglutathione => Reduced glutathione + H+ + D-Lactate in the cytosol. Hydroxyacylglutathione hydrolase (EC 3.1.2.6), encoded by BN987_RS04255 [WP_034757673_1] or WP_061811293.1.